One subsystem of Oribacterium_sp._NK2B42_[OrispNK2B42_FD]-draft (thh32/MiMiC2), a genome-scale metabolic model of Oribacterium sp. NK2B42: 3 reactions and 2 genes.

1. 2-deoxy-D-ribose-5-phosphate acetaldehyde-lyase (D-glyceraldehyde-3-phosphate-forming), EC 4.1.2.4
   deoxyribose-5-phosphate <=> Acetaldehyde + Glyceraldehyde3-phosphate  (cytosol)
   Genes: scaffold00009_35417_34785
   KEGG R01066; MetaNetX MNXR97787

2. acetaldehyde:NAD+ oxidoreductase (CoA-acetylating), EC 1.2.1.10
   NAD + CoA + Acetaldehyde <=> H+ + NADH + Acetyl-CoA  (cytosol)
   Genes: scaffold00020_25610_23040
   KEGG R00228; MetaNetX MNXR95210

3. butanal:NAD+ oxidoreductase (CoA-acylating), EC 1.2.1.10
   NAD + CoA + Butanal <=> H+ + NADH + Butyryl-CoA  (cytosol)
   Genes: scaffold00020_25610_23040
   KEGG R01172; MetaNetX MNXR96320

Genes: scaffold00020_25610_23040, scaffold00009_35417_34785

Subsystem: 2'-deoxy-alpha-D-ribose 1-phosphate degradation